XMP biosynthesis via salvage pathway in Mesorhizobium amorphae CCNWGS0123

Class: Purine metabolism. Proteins placed by automatic annotation (unreviewed entries).

Sub-pathway: XMP from xanthine
Step 1 of 1: xanthine phosphoribosyltransferase (EC 2.4.2.22); hypoxanthine phosphoribosyltransferase (EC 2.4.2.8). Genes: gpt (MEA186_07207, G6Y667)
  XMP + diphosphate = xanthine + 5-phospho-alpha-D-ribose 1-diphosphate [RHEA:10800]
  GMP + diphosphate = guanine + 5-phospho-alpha-D-ribose 1-diphosphate [RHEA:25424]
  IMP + diphosphate = hypoxanthine + 5-phospho-alpha-D-ribose 1-diphosphate [RHEA:17973]
